Organism: Homo sapiens

Components:
KLHL2 (Kelch-like protein 2, UniProt O95198)
UPRT (Uracil phosphoribosyltransferase homolog, UniProt Q96BW1)
WNK3 (Serine/threonine-protein kinase WNK3, UniProt Q9BYP7)
TRIM8 (E3 ubiquitin-protein ligase TRIM8, UniProt Q9BZR9)
UCK1 (Uridine-cytidine kinase 1, UniProt Q9HA47)
UCKL1 (Uridine-cytidine kinase-like 1, UniProt Q9NWZ5)

hu.MAP: huMAP3_11592.1
Evidence: machine learning method evidence used in automatic assertion (ECO:0008004)

Complex: Predicted complex KLHL2-TRIM8-UCK1-UCKL1 and others
Complex Portal accession: CPX-16743